Coenzyme A biosynthesis in Candidatus Hepatoplasma crinochetorum Av

Class: Cofactor biosynthesis. Proteins placed by automatic annotation (unreviewed entries).

Sub-pathway: CoA from (R)-pantothenate
Step 5 of 5: dephospho-CoA kinase (EC 2.7.1.24). Genes: coaE (X271_00470, W8GT22)
  3'-dephospho-CoA + ATP = ADP + CoA + H(+) [RHEA:18245]
